Organism: Lolium perenne
Source: MapMan bin assignment (PLAZA 5.0)

Genes assigned to this bin (3):
- V3.Lp_chr2_0G21412
- V3.Lp_chr2_0G11950
- V3.Lp_chr4_0G4234

MapMan bin: Photosynthesis > photorespiration > glycolate oxidase
Identifier: 1.3.2
Parent bin: Photosynthesis > photorespiration
